Viral protein interaction with cytokine and cytokine receptor - Phocoena phocoena (harbor porpoise)
KEGG pathway pphc04061
Organism: Phocoena phocoena (harbor porpoise) (Eukaryotes > Animals > Mammals > Artiodactyla)
Derived from the reference map by orthology, which does not show that the pathway is active here.
Only part of this genome's gene assignments is listed here.
Class: Environmental Information Processing > Signaling molecules and interaction

Interactions and regulation (reference wiring, genes placed by orthology)
Key: -> activation, -| inhibition, => induced expression, =| repressed expression, --- binding, -+- dissociation, ..> indirect effect, -/- lost interaction, ... state change.
CCL5 group (CCL5, CCL16, 136138179 [CCL3], 136139089 [CCL3], 136138867 [CCL8], 136139081 [CCL8], 136139088 [CCL15_23], 136139079 [CCL13]) -> 136129008 [CCR1]
CCL24 group (CCL5, CCL24, CCL26, CCL27, CCL28, 136139088 [CCL15_23], 136139079 [CCL13], 136138868 [CCL11], 136124730 [CCL27]) -> 136128858 [CCR3]
CCL20 -> CCR6
CCL1 -> CCR8
CXCL8 group (CXCL8, 136123157 [CXCL1_2_3], 136123158 [CXCL1_2_3], 136123415 [CXCL1_2_3], 136123563 [CXCL5_6]) -> 136125727 [CXCR1]
CXCL12 -> CXCR4/ACKR3
IL10 -> the complex of IL10RB + IL10RA
TNF -> TNFRSF1A; TNFRSF1B
LTA -> TNFRSF1A; LTBR; TNFRSF1B
TNFSF14 -> LTBR
CCL17/CCL22/CCL5 -> CCR4
PPBP group (CXCL8, PPBP, 136123157 [CXCL1_2_3], 136123158 [CXCL1_2_3], 136123415 [CXCL1_2_3], 136123563 [CXCL5_6]) -> CXCR2
IL6 -> IL6R
CCL27 group (CCL27, 136138867 [CCL8], 136139081 [CCL8], 136139079 [CCL13], 136138040 [CCL2], 136124730 [CCL27]) -> 136128897 [CCR2]
CCL25 -> CCR9/ACKR4
IL2 -> the complex of IL2RG + IL2RB + IL2RA; the complex of IL2RG + IL2RB
TNFSF10 -> 136124993 [TNFRSF10A_B]/136124994 [TNFRSF10A_B]
136138179 [CCL3] group (CCL5, 136138179 [CCL3], 136139089 [CCL3], 136137940 [CCL4], 136138867 [CCL8], 136139081 [CCL8]) -> 136129014 [CCR5]
CCL27/CCL28/136124730 [CCL27] -> CCR10
CXCL9 group (CXCL9, CXCL10, CXCL11, CXCL13, 136123159 [PF4]) -> CXCR3
CXCL13 -> CXCR5
136131154 [XCL]/136133004 [XCL] -> XCR1
IL18/IL37 -> the complex of IL18RAP + IL18R1
CCL19/CCL21 -> ACKR4/CCR7
CX3CL1 -> CX3CR1
IL19/IL20/IL24 -> the complex of IL20RB + IL20RA
IL34 -> CSF1R
CSF1 -> CSF1R
IL20/IL24 -> the complex of IL20RB + IL22RA1

Genes
TNF (136130037): (RefSeq) tumor necrosis factor [K03156]
TNFRSF1A (136130956): (RefSeq) tumor necrosis factor receptor superfamily member 1A [K03158]
LTBR (136130410): (RefSeq) tumor necrosis factor receptor superfamily member 3 isoform X1 [K03159]
136125727: C-X-C chemokine receptor type 2 [K04175]
136129008: C-C chemokine receptor type 1 [K04176]
136128897: C-C chemokine receptor type 2-like [K04177]
136128858: C-C chemokine receptor type 3-like [K04178]
CCR4 (136129768): (RefSeq) C-C chemokine receptor type 4 [K04179]
136129014: C-C chemokine receptor type 5 [K04180]
CCR6 (136132318): (RefSeq) C-C chemokine receptor type 6 [K04181]
CCR7 (136138557): (RefSeq) C-C chemokine receptor type 7 [K04182]
CCR8 (136129812): (RefSeq) C-C chemokine receptor type 8 [K04183]
CCR9 (136129208): (RefSeq) C-C chemokine receptor type 9 [K04184]
CCR10 (136138558): (RefSeq) C-C chemokine receptor type 10 [K04185]
ACKR4 (136122695): (RefSeq) atypical chemokine receptor 4 [K04186]
CXCR3 (136142674): (RefSeq) C-X-C chemokine receptor type 3 [K04188]
CXCR4 (136125529): (RefSeq) C-X-C chemokine receptor type 4 [K04189]
CXCR5 (136127137): (RefSeq) C-X-C chemokine receptor type 5 [K04190]
CX3CR1 (136129961): (RefSeq) CX3C chemokine receptor 1 [K04192]
XCR1 (136129515): (RefSeq) chemokine XC receptor 1 [K04193]
ACKR3 (136125933): (RefSeq) atypical chemokine receptor 3 [K04304]
TNFSF10 (136122753): (RefSeq) tumor necrosis factor ligand superfamily member 10 isoform X1 [K04721]
136124993: tumor necrosis factor receptor superfamily member 10A-like [K04722]
136124994: tumor necrosis factor receptor superfamily member 10B-like [K04722]
CXCR2 (136125606): (RefSeq) C-X-C chemokine receptor type 2 [K05050]
IL6R (136137436): (RefSeq) interleukin-6 receptor subunit alpha [K05055]
IL6ST (136120094): (RefSeq) interleukin-6 receptor subunit beta isoform X1 [K05060]
IL2RA (136118773): (RefSeq) interleukin-2 receptor subunit alpha [K05068]
IL2RB (136131546): (RefSeq) interleukin-2 receptor subunit beta [K05069]
IL2RG (136142687): (RefSeq) cytokine receptor common subunit gamma [K05070]
CSF1R (136121674): macrophage colony-stimulating factor 1 receptor [K05090; EC 2.7.10.1]
IL10RA (136127172): (RefSeq) interleukin-10 receptor subunit alpha isoform X1 [K05134]
IL10RB (136122350): (RefSeq) interleukin-10 receptor subunit beta isoform X1 [K05135]
IL20RA (136132049): (RefSeq) interleukin-20 receptor subunit alpha [K05136]
IL20RB (136122857): (RefSeq) interleukin-20 receptor subunit beta [K05137]
IL22RA1 (136135578): (RefSeq) interleukin-22 receptor subunit alpha-1 [K05138]
TNFRSF1B (136120892): (RefSeq) tumor necrosis factor receptor superfamily member 1B isoform X1 [K05141]
IL18R1 (136134123): (RefSeq) interleukin-18 receptor 1 [K05173]
IL18RAP (136133990): (RefSeq) interleukin-18 receptor accessory protein [K05174]
IL6 (136128097): (RefSeq) interleukin-6 isoform X1 [K05405]
136123159: platelet factor 4-like [K05407]
136138179: C-C motif chemokine 3-like [K05408]
136139089: LOW QUALITY PROTEIN: C-C motif chemokine 3-like [K05408]
CXCL9 (136123681): (RefSeq) C-X-C motif chemokine 9 [K05416]
IL2 (136123467): (RefSeq) interleukin-2 [K05429]
IL10 (136132219): (RefSeq) interleukin-10 [K05443]
IL19 (136135185): (RefSeq) interleukin-19 [K05444]
CSF1 (136122229): (RefSeq) macrophage colony-stimulating factor 1 isoform X1 [K05453]
LTA (136129379): (RefSeq) lymphotoxin-alpha [K05468]
TNFSF14 (136120751): (RefSeq) tumor necrosis factor ligand superfamily member 14 isoform X1 [K05477]
IL18 (136127316): (RefSeq) interleukin-18 isoform X1 [K05482]
IL37 (136134162): (RefSeq) LOW QUALITY PROTEIN: interleukin-37 [K05485]
136123157: growth-regulated alpha protein-like [K05505]
136123158: growth-regulated alpha protein [K05505]
136123415: growth-regulated alpha protein-like [K05505]
136123563: C-X-C motif chemokine 6 [K05506]
136131154: lymphotactin-like [K05507]
136133004: lymphotactin-like [K05507]
CX3CL1 (136141112): (RefSeq) fractalkine [K05508]
136139088: LOW QUALITY PROTEIN: C-C motif chemokine 15-like [K05511]
CCL19 (136125027): (RefSeq) C-C motif chemokine 19 [K05512]
CCL28 (136121077): (RefSeq) C-C motif chemokine 28 [K05513]
CCL1 (136139132): (RefSeq) C-C motif chemokine 1 [K05514]
PPBP (136123369): (RefSeq) platelet basic protein [K10029]
CXCL8 (136123330): (RefSeq) interleukin-8 [K10030]
CXCL12 (136136218): (RefSeq) stromal cell-derived factor 1 isoform X1 [K10031]
CXCL13 (136123149): (RefSeq) C-X-C motif chemokine 13 [K10032]
CXCL14 (136120538): (RefSeq) C-X-C motif chemokine 14 [K10033]
CCL5 (136138190): (RefSeq) C-C motif chemokine 5 [K12499]
CXCL10 (136123501): (RefSeq) C-X-C motif chemokine 10 [K12671]
CXCL11 (136123819): (RefSeq) C-X-C motif chemokine 11 isoform X1 [K12672]
136137940: C-C motif chemokine 4 isoform X1 [K12964]
CCL25 (136120427): (RefSeq) C-C motif chemokine 25 [K13072]
136138040: C-C motif chemokine 2 [K14624]
CCL20 (136125974): (RefSeq) C-C motif chemokine 20 isoform X1 [K14625]
CCL21 (136124134): (RefSeq) C-C motif chemokine 21 [K16062]
136139079: C-C motif chemokine 13-like [K16595]
136138867: C-C motif chemokine 8-like isoform X1 [K16596]
136139081: LOW QUALITY PROTEIN: C-C motif chemokine 8-like [K16596]
136138868: eotaxin-like isoform X1 [K16597]
CCL27 (136124729): (RefSeq) C-C motif chemokine 27 [K16598]
136124730: uncharacterized protein [K16598]
CCL17 (136141372): (RefSeq) C-C motif chemokine 17 [K21083]
CCL16 (136138865): (RefSeq) C-C motif chemokine 16 [K21093]
CCL22 (136141292): (RefSeq) C-C motif chemokine 22 [K21095]
CCL26 (136135584): (RefSeq) C-C motif chemokine 26 [K21096]
CCL24 (136134699): (RefSeq) C-C motif chemokine 24 [K21097]
IL34 (136140708): (RefSeq) interleukin-34 isoform X1 [K22633]
IL20 (136134655): (RefSeq) LOW QUALITY PROTEIN: interleukin-20 [K22667]
IL24 (136118109): (RefSeq) interleukin-24 [K22668]
